A KEGG organism pathway
Organism: Microlunatus elymi (Prokaryotes > Bacteria > Actinomycetota > Microlunatus)
Genes are placed on KEGG's reference pathway by orthology. The organism may not use every step.
Only part of this genome's gene assignments is listed here.

## Reaction sequence 1
1) Nitrate => Nitrite. Nitrite + Acceptor + H2O <=> Nitrate + Reduced acceptor (R00798, EC 1.7.99.-). Catalysed by nitrate reductase / nitrite oxidoreductase, beta subunit: narH (FOE78_13935), narH (FOE78_22340); assimilatory nitrate reductase catalytic subunit: FOE78_00395; nitrate reductase gamma subunit: narI (FOE78_13925), narI (FOE78_22350). Alternatively: Nitrate + Hydroquinone <=> Nitrite + Quinone + H2O (R09497, EC 1.7.5.1). Catalysed by nitrate reductase / nitrite oxidoreductase, beta subunit: narH; nitrate reductase gamma subunit: narI.
2) Nitrite => Ammonia. Ammonia + 3 NAD+ + 2 H2O <=> Nitrite + 3 NADH + 3 H+ (R00787, EC 1.7.1.15). Catalysed by nitrite reductase (NADH) large subunit: nirB (FOE78_00385); nitrite reductase (NADH) small subunit: nirD (FOE78_00405).

## Further reactions
Carbamoyl phosphate => Carbamate. ATP + Carbamate <=> ADP + Carbamoyl phosphate (R01395, EC 2.7.2.2). Catalysed by carbamate kinase: FOE78_19240.
L-Glutamate <=> Ammonia. L-Glutamate + NADP+ + H2O <=> 2-Oxoglutarate + Ammonia + NADPH + H+ (R00248, EC 1.4.1.13). Catalysed by glutamate synthase (NADPH) large chain: gltB (FOE78_14465); glutamate synthase (NADPH) small chain: FOE78_14460.
L-Glutamine => L-Glutamate. 2 L-Glutamate + NADP+ <=> L-Glutamine + 2-Oxoglutarate + NADPH + H+ (R00114, EC 1.4.1.13). Catalysed by glutamate synthase (NADPH) large chain: gltB; glutamate synthase (NADPH) small chain: FOE78_14460.
CO2 => HCO3-. HCO3- + H+ <=> CO2 + H2O (R10092, EC 4.2.1.1). Catalysed by carbonic anhydrase: FOE78_05470.

The pathway described above: Nitrogen metabolism - Microlunatus elymi
KEGG pathway mik00910
Class: Metabolism > Energy metabolism

The biological process of the nitrogen cycle is a complex interplay among different microorganisms catalyzing different reactions, where nitrogen is found in various oxidation states ranging from +5 in nitrate to -3 in ammonia. The core nitrogen cycle involves four reduction pathways and two oxidation pathways. Nitrogen fixation is the process of reducing atmospheric molecular nitrogen to ammonia, a biologically useful reduced form incorporated into amino acids and other vital compounds. The ability of fixing atmospheric nitrogen by the nitrogenase enzyme complex is present in restricted prokaryotes (diazotrophs). The other reduction pathways are assimilatory nitrate reduction and dissimilatory nitrate reduction both for conversion to ammonia, and denitrification. Denitrification is a respiration in which nitrate or nitrite is reduced as a terminal electron acceptor under low oxygen or anoxic conditions, producing gaseous nitrogen compounds (N2, NO and N2O) to the atmosphere. The two oxidation pathways are nitrification and anaerobic ammonium oxidation (anammox). Nitrification is the oxidation of ammonia (NH3) with oxygen into nitrite followed by the oxidation of nitrite into nitrate. The first step is performed by ammonia-oxidizing microorganisms (e.g., Nitrosomonas and Nitrosococcus) and the second step by nitrite-oxidizing microorganisms (e.g., Nitrobacter). Anammox is a biochemical process of oxidizing ammonium (NH4+) into dinitrogen gas (N2) using nitrite as an electron acceptor. It occurs in the anammoxosome, a membrane bound compartment inside the cytoplasm, of anammox bacteria (e.g., Planctomycetes).

## Modules complete in this genome
Dissimilatory nitrate reduction, nitrate => ammonia (M00530)
